Selenocompound metabolism - Vibrio cidicii
KEGG pathway vcid00450
Organism: Vibrio cidicii (Prokaryotes > Bacteria > other Gammaproteobacteria > Vibrio)
Derived from the reference map by orthology, which does not show that the pathway is active here.
Only part of this genome's gene assignments is listed here.
Class: Metabolism > Metabolism of other amino acids

[Reactions]
  Selenate => Adenylyl selenate. ATP + Selenate <=> Diphosphate + Adenylyl selenate (R04929, EC 2.7.7.4). Catalysed by sulfate adenylyltransferase subunit 1: cysN (ACSEYT_13050); sulfate adenylyltransferase subunit 2: cysD (ACSEYT_13055).
